One subsystem of Zymoseptoria_brevis_gca_000966595.ASM96659v1-M-810.5470989025156 (icakin/zt-temperature-prothioconazole), a genome-scale metabolic model of Zymoseptoria brevis: 8 reactions and 8 genes.
The model file names no subsystems; reactions are grouped by the subsystem or pathway that their identifiers have in BiGG, VMH, KEGG or MetaCyc, so a group may be only a fragment of its pathway.

- chorismate(2-) + L-glutamine zwitterion -> 4-amino-4-deoxychorismate(1-) + L-glutamate in the cytosol. chorismate:L-glutamine aminotransferase (2.6.1.85), encoded by KJX98968. KEGG R01716.
- 4-amino-4-deoxychorismate(1-) -> 4-aminobenzoate + H+ + pyruvate in the cytosol. 4-amino-4-deoxychorismate pyruvate-lyase (4.1.3.38), encoded by KJY00603 or KJY01762. KEGG R05553.
- 2-amino-6-(hydroxymethyl)-7,8-dihydropteridin-4-one + 4-aminobenzoate -> 7,8-dihydropteroate + water in the cytosol. 6-(hydroxymethyl)-7.8-dihydropterin:4-aminobenzoate 2-amino-4-hydroxydihydropteridine-6-methenyltransferase (2.5.1.15), encoded by KJX92193. KEGG R03066.
- ATP(4-) + 7,8-dihydropteroate + L-glutamate -> ADP(3-) + dihydrofolate(2-) + H+ + hydrogenphosphate in the cytosol. 7.8-dihydropteroate:L-glutamate ligase (ADP-forming) (6.3.2.12|6.3.2.17), encoded by KJX92798. KEGG R02237.
- ATP(4-) + L-glutamate + tetrahydropteroyl di-L-glutamate -> ADP(3-) + H+ + hydrogenphosphate + tetrahydropteroyltri-L-glutamate(4-) in the cytosol. Tetrahydrofolate:L-glutamate gamma-ligase (ADP-forming) (6.3.2.17), encoded by KJX98654. KEGG R00942.
- ATP(4-) + L-glutamate + (6S)-5,6,7,8-tetrahydrofolate -> ADP(3-) + H+ + hydrogenphosphate + tetrahydropteroyl di-L-glutamate in the cytosol. Tetrahydrofolate:L-glutamate gamma-ligase (ADP-forming) (6.3.2.17), encoded by KJX98654. KEGG R00942.
- 7,8-dihydroneopterin 3'-triphosphate(4-) + 3 water -> 7,8-dihydroneopterin + 3 hydrogenphosphate + 2 H+ in the cytosol. 7,8-dihydroneopterin-3'-triphosphate phosphohydrolase (alkaline optimum) (3.6.1.-) (EC 3.1.3.1, 3.1.3.54, 3.1.7.6), encoded by KJX93820 or KJY00786. KEGG R04620.
- 7,8-dihydroneopterin -> 2-amino-6-(hydroxymethyl)-7,8-dihydropteridin-4-one + glycolaldehyde in the cytosol. 7,8-dihydroneopterin glycolaldehyde-lyase [6-(hydroxymethyl)-7,8-dihydropterin-forming] (4.1.2.25), encoded by KJX92193. KEGG R03504.

Subsystem: Folate biosynthesis